# Butanoate metabolism - Leuconostoc suionicum
KEGG pathway lsu00650
Organism: Leuconostoc suionicum (Prokaryotes > Bacteria > Bacilli > Leuconostoc)
Genes are placed on KEGG's reference pathway by orthology. The organism may not use every step.
Class: Metabolism > Carbohydrate metabolism

Reactions
- Acetyl-CoA <=> Acetoacetyl-CoA. 2 Acetyl-CoA <=> CoA + Acetoacetyl-CoA (R00238, EC 2.3.1.9). Catalysed by acetyl-CoA C-acetyltransferase: A6B45_03835.
- Acetoacetyl-CoA + Acetyl-CoA => (S)-3-Hydroxy-3-methylglutaryl-CoA. (S)-3-Hydroxy-3-methylglutaryl-CoA + CoA <=> Acetyl-CoA + H2O + Acetoacetyl-CoA (R01978, EC 2.3.3.10). Catalysed by hydroxymethylglutaryl-CoA synthase: A6B45_05640.
- Succinate semialdehyde => Succinate. Succinate semialdehyde + NAD+ + H2O <=> Succinate + NADH + H+ (R00713, EC 1.2.1.16). Catalysed by succinate-semialdehyde dehydrogenase / glutarate-semialdehyde dehydrogenase: A6B45_02360.
- Succinate semialdehyde => Succinate. Succinate semialdehyde + NADP+ + H2O <=> Succinate + NADPH + H+ (R00714, EC 1.2.1.16, 1.2.1.79). Catalysed by succinate-semialdehyde dehydrogenase / glutarate-semialdehyde dehydrogenase: A6B45_02360.
- Pyruvate => (S)-2-Acetolactate. (S)-2-Acetolactate + CO2 <=> 2 Pyruvate (R00226, EC 2.2.1.6). Catalysed by acetolactate synthase I/II/III large subunit: A6B45_02525, A6B45_09455; acetolactate synthase I/III small subunit: A6B45_09450.
- (S)-2-Acetolactate => (R)-Acetoin. (S)-2-Acetolactate <=> (R)-Acetoin + CO2 (R02948, EC 4.1.1.5). Catalysed by acetolactate decarboxylase: A6B45_04570, A6B45_02665.
- (R)-Acetoin <=> (R,R)-Butane-2,3-diol. (R,R)-Butane-2,3-diol + NAD+ <=> (R)-Acetoin + NADH + H+ (R02946, EC 1.1.1.4). Catalysed by (R,R)-butanediol dehydrogenase / meso-butanediol dehydrogenase / diacetyl reductase: A6B45_04420; meso-butanediol dehydrogenase / (S,S)-butanediol dehydrogenase / diacetyl reductase: A6B45_00495, A6B45_00615, A6B45_05465.
- Diacetyl => (R)-Acetoin. (R)-Acetoin + NAD+ <=> Diacetyl + NADH + H+ (R02855, EC 1.1.1.303). Catalysed by (R,R)-butanediol dehydrogenase / meso-butanediol dehydrogenase / diacetyl reductase: A6B45_04420; meso-butanediol dehydrogenase / (S,S)-butanediol dehydrogenase / diacetyl reductase: A6B45_00495, A6B45_00615, A6B45_05465.
- Diacetyl => (S)-Acetoin. Diacetyl + NADH + H+ <=> (S)-Acetoin + NAD+ (R09078, EC 1.1.1.304). Catalysed by meso-butanediol dehydrogenase / (S,S)-butanediol dehydrogenase / diacetyl reductase: A6B45_00495, A6B45_00615, A6B45_05465.
- (S)-Acetoin <=> (S,S)-Butane-2,3-diol. (S,S)-Butane-2,3-diol + NAD+ <=> (S)-Acetoin + NADH + H+ (R03707, EC 1.1.1.76). Catalysed by meso-butanediol dehydrogenase / (S,S)-butanediol dehydrogenase / diacetyl reductase: A6B45_00495, A6B45_00615, A6B45_05465.
- Butanal => Butanoyl-CoA. Butanal + CoA + NAD+ <=> Butanoyl-CoA + NADH + H+ (R01172, EC 1.2.1.10). Catalysed by acetaldehyde dehydrogenase / alcohol dehydrogenase: A6B45_00620.
- meso-2,3-Butanediol <=> (S)-Acetoin. meso-2,3-Butanediol + NAD+ <=> (S)-Acetoin + NADH + H+ (R10504, EC 1.1.1.-). Catalysed by (R,R)-butanediol dehydrogenase / meso-butanediol dehydrogenase / diacetyl reductase: A6B45_04420.
- meso-2,3-Butanediol <=> (R)-Acetoin. meso-2,3-Butanediol + NAD+ <=> (R)-Acetoin + NADH + H+ (R10505, EC 1.1.1.-). Catalysed by meso-butanediol dehydrogenase / (S,S)-butanediol dehydrogenase / diacetyl reductase: A6B45_00495, A6B45_00615, A6B45_05465.

Compounds on the reference map, across all species
Pyruvate; Acetyl-CoA; L-Glutamate; 2-Oxoglutarate; Succinate; Succinyl-CoA; Fumarate; Methanol; Butanoyl-CoA; Acetoacetate; Acetone; Succinate semialdehyde; Butanoic acid; Acetoacetyl-CoA; 4-Aminobutanoate; (S)-3-Hydroxy-3-methylglutaryl-CoA; (R)-Malate; Diacetyl; (R)-Acetoin; Crotonoyl-CoA; 4-Hydroxybutanoic acid; (R)-3-Hydroxybutanoate; (S)-3-Hydroxybutanoyl-CoA; Maleic acid; Butanal; (S)-Acetoin; Propan-2-ol; Vinylacetyl-CoA; Glutaconyl-1-CoA; Butanoylphosphate; 2-Hydroxyglutarate; (R,R)-Butane-2,3-diol; (S,S)-Butane-2,3-diol; 2-Hydroxyglutaryl-CoA; (R)-3-Hydroxybutanoyl-CoA; (R)-3-((R)-3-Hydroxybutanoyloxy)butanoate; (S)-2-Acetolactate; 1-Butanol; Poly-beta-hydroxybutyrate; 3-Butynoate; 3-Butyn-1-al; 3-Butyn-1-ol; 4-Hydroxybutyryl-CoA; Methyl acetate; meso-2,3-Butanediol; Propane; Butane

Related pathways
- Glycolysis / Gluconeogenesis; Citrate cycle (TCA cycle); Alanine, aspartate and glutamate metabolism; Arginine and proline metabolism; Pyruvate metabolism; Vitamin B6 metabolism
